Polypeptide chain elongation in Methylobacterium nonmethylotrophicum

Class: Protein biosynthesis. Proteins placed by automatic annotation (unreviewed entries).

Other members. Genes: efp (EU555_06170, A0A4Z0NVW7)
